Organism: Christiangramia gaetbulicola. Proteins placed by automatic annotation (unreviewed entries).

Member: 3-hydroxyacyl-CoA dehydrogenase (EC 1.1.1.35). Genes: C8P64_1855 (A0A2T6AHN4)
  a (3S)-3-hydroxyacyl-CoA + NAD(+) = a 3-oxoacyl-CoA + NADH + H(+) [RHEA:22432]

Pathway: fatty acid beta-oxidation (lipid metabolism) in Christiangramia gaetbulicola.
